Exchange and demand reactions in Staphylococcus microti DSM 22147
Subsystem of EMBL GEMs Staphylococcus microti DSM 22147, a genome-scale metabolic model of Staphylococcus microti DSM 22147. It holds 137 reactions.

Boundary reactions, extracellular space, both ways: (S)-Propane-1,2-diol; D-Glucose; H2O; 2',3'-Cyclic CMP; 2',3'-Cyclic GMP; 2-Dehydro-D-gluconate; H+; 2 Hydroxymethyl phenol; 2-Phosphoglycolate; L-Leucine; L-alanine-D-glutamate-meso-2,6-diaminoheptanedioate; L-Alanine; Chloride; L-alanine-D-glutamate-meso-2,6-diaminoheptanedioate-D-alanine; 4-Aminobutanoate; Acetaldehyde; N-Acetyl-D-glucosamine; Choline; N-Acetylneuraminate; Phosphate; Riboflavin; Ammonium; 2-Oxoglutarate; L-Malate; D-Alanyl-D-alanine; D-Alanine; Glycine; L-Serine; L-Threonine; L-Arginine; Allantoin; Cys-Gly; N-Acetyl-D-glucosamine(anhydrous)N-Acetylmuramic acid; Fe3+; Arbutin; L-Lysine; Ornithine; L-Aspartate; Potassium; L-Proline; Beta-Alanine; Cellobiose; Methanol; R R 2 3 Butanediol; Butanesulfonate; Calcium; 1,5-Diaminopentane; Citrate; Magnesium; Mn2+; Co2+; Zinc; Succinate; Formate; CO2; L-Carnitine; Cu2+; O2; L-Glutamate; Cytidine; D-Lactate; Deoxyribose; D-Serine; D-Galacturonate; Ethanolamine; Fe2+; D-Fructose; Fumarate; D-Gluconate; D Gluconate; D-Glucarate; D-Glucuronate; Glycerol 3-phosphate; D-Glyceraldehyde; Glycine betaine; Glycolate; Glycerol; Guanosine; Guanine; Hydrogen sulfide; L-Histidine; 4-Hydroxyphenylacetate; 3-(3-hydroxy-phenyl)propionate; Hydroquinone; Hypoxanthine; Taurine; L-Isoleucine; Myo-Inositol; Lactose; L-alanine-L-glutamate; L-Lactate; Two linked disacharide pentapeptide murein units (uncrosslinked, middle of chain); Two disacharide linked murein units, pentapeptide crosslinked tetrapeptide (A2pm->D-ala) (middle of chain); Two disacharide linked murein units, pentapeptide corsslinked tripeptide (A2pm->A2pm) (middle of chain); Three linked disacharide pentapeptide murein units (uncrosslinked, middle of chain); Three disacharide linked murein units (pentapeptide crosslinked tetrapeptide (A2pm->D-ala) tetrapeptide corsslinked tetrapeptide (A2pm->D-ala)) (middle of chain); Two disacharide linked murein units, tetrapeptide corsslinked tetrapeptide (A2pm->D-ala) (middle of chain); Three disacharide linked murein units (tetrapeptide crosslinked tetrapeptide (A2pm->D-ala) & tetrapeptide corsslinked tetrapeptide (A2pm->D-ala)) (middle of chain); Two linked disacharide pentapeptide and tetrapeptide murein units (uncrosslinked, middle of chain); Two linked disacharide tetrapeptide murein units (uncrosslinked, middle of chain); Two linked disacharide tetrapeptide and tripeptide murein units (uncrosslinked, middle of chain); Two linked disacharide pentapeptide and tripeptide murein units (uncrosslinked, middle of chain); Melibiose; L-Methionine; L Methionine S oxide; L methionine R oxide; D-Mannitol; Molybdate; Undecaprenyl-diphospho-N-acetylmuramoyl-(N-acetylglucosamine)-L-ala-D-glu-meso-2,6-diaminopimeloyl-D-ala-D-ala; Undecaprenyl diphosphate; Nicotinamide; Nitrite; Nitrate; Nitric oxide; Uridine; Putrescine; Sulfate; L-Valine; Raffinose; Spermidine; Urea; Salicin; Sulfur; Sucrose; Thiamin; Thymidine; Trehalose; Uracil; Xanthine; D-Xylose.
Boundary reactions, cytosol, leaves the system: 4-Hydroxy-benzyl alcohol; Aminoacetaldehyde; Bis-molybdopterin guanine dinucleotide; Heme O; 4-hydroxy-5-methyl-3(2H)-furanone; Molybdate; Oxamate.